1-deoxy-D-xylulose 5-phosphate biosynthesis in Kribbella sandramycini

Class: Metabolic intermediate biosynthesis. Proteins placed by automatic annotation (unreviewed entries).

Sub-pathway: 1-deoxy-D-xylulose 5-phosphate from D-glyceraldehyde 3-phosphate and pyruvate
Step 1 of 1: 1-deoxy-D-xylulose-5-phosphate synthase (EC 2.2.1.7). Genes: dxs (HPO96_13235, A0A7Y4P0M2)
  D-glyceraldehyde 3-phosphate + pyruvate + H(+) = 1-deoxy-D-xylulose 5-phosphate + CO2 [RHEA:12605]
